# Protein homeostasis > ubiquitin-proteasome system > 26S proteasome > 20S core particle > alpha-type components > component alpha type-6

Organism: Coffea canephora
Source: MapMan bin assignment (PLAZA 5.0)

Genes assigned to this bin (1):
- Cc10_g02620

Identifier: 19.2.5.1.1.6
Parent bin: Protein homeostasis > ubiquitin-proteasome system > 26S proteasome > 20S core particle > alpha-type components
